Organism: Xanthomonas hyacinthi. Proteins placed by automatic annotation (unreviewed entries).

Member: ethanolamine ammonia-lyase (EC 4.3.1.7). Genes: eutB (XhyaCFBP1156_03100, A0A2S7F1F5), eutC (XhyaCFBP1156_03095, A0A2S7F1H0)
  ethanolamine = acetaldehyde + NH4(+) [RHEA:15313]

Pathway: ethanolamine degradation (amine and polyamine degradation) in Xanthomonas hyacinthi.
